Hormone signaling - Trichomycterus rosablanca
KEGG pathway trn04081
Organism: Trichomycterus rosablanca (Eukaryotes > Animals > Fishes > Siluriformes)
Genes are placed on KEGG's reference pathway by orthology. The organism may not use every step.
Class: Environmental Information Processing > Signaling molecules and interaction

[Interactions and regulation (reference wiring, genes placed by orthology)]
- trh activates trhrb group (trhrb, trhra, trhr2, 134317723 [TRHR]).
- trhrb group activates gnaq group (gnaq, gna11b, gna14a, gnb1b, gnb1a, gnb2, gnb5a, gnb5b, gng3, gng5, gng7, gng8, gng10, gng12a, gng12b, gng13a, gng13b, gngt1, gngt2b, 134331788 [GNA11], 134303187 [GNA14], 134314383 [GNG4], si:ch211-286b5.5, si:dkey-204f11.64).
- gnaq group activates plcb3 group (plcb3, plcb1l, plcb2, plcb4a, 134320706 [PLCB], 134325755 [PLCB]).
- nppa activates npr1b/npr1a and npr3.
- npr1b/npr1a activates 3',5'-Cyclic GMP.
- 3',5'-Cyclic GMP activates prkg1a group (prkg1a, prkg1b, prkg3, prkg2, 134314537 [PRKG2]).
- npr3 activates gnai2a group (gnai2a, gnai1, gnai2b, gnai3, gnaia, gnao1a, gnao1b, gnb1b, gnb1a, gnb2, gnb5a, gnb5b, gng3, gng5, gng7, gng8, gng10, gng12a, gng12b, gng13a, gng13b, gngt1, gngt2b, 134314383 [GNG4], si:ch211-286b5.5, si:dkey-204f11.64).
- gnai2a group inhibits adcy1b group (adcy1b, adcy1a, adcy2a, adcy2b, adcy3a, adcy5, adcy6a, adcy6b, adcy7, adcy8, adcy9a, 134319793 [ADCY3], si:dkey-206f10.1, 134300309 [ADCY9]).
- adcy1b group activates 3',5'-Cyclic AMP.
- 3',5'-Cyclic AMP activates prkacbb group (prkacbb, prkacab, prkacba, prkacaa).
- Urodilatin activates npr3 and npr1b/npr1a.
- ghrh activates ghrhrl.
- ghrhrl activates gnb1b group (gnb1b, gnb1a, gnb2, gnb5a, gnb5b, gng3, gng5, gng7, gng8, gng10, gng12a, gng12b, gng13a, gng13b, gngt1, gngt2b, 134318328 [GNAS], 134314383 [GNG4], si:ch211-286b5.5, si:dkey-204f11.64).
- gnb1b group activates adcy1b group.
- sst5/sst1.1/sst1.2 activates sstr1b group (sstr1b, sstr1a, sstr5, 134317301 [SSTR3]).
- sstr1b group activates gnai2a group.
- gnrh2 activates 134310152 [GNRHR].
- 134310152 [GNRHR] activates gnaq group and gnb1b group.
- crhb group (crhb, crha, ucn3l, 134316573 [UCN2_3]) activates crhr1/crhr2/134310082 [CRHR1].
- crhr1/crhr2/134310082 [CRHR1] activates gnaq group, gnai2a group and gnb1b group.
- nppal/nppc/nppcl2 activates npr2 and npr3.
- npr2 activates 3',5'-Cyclic GMP.
- L-Noradrenaline/L-Adrenaline activates adra1aa group (adra1aa, adra1bb, adra1d, 134332872 [ADRA1A], 134330581 [ADRA1B]), adra2a group (adra2a, adra2b, adra2c, adra2db, 134319541 [ADRA2C], 134326135 [ADRA2C]) and adrb1 group (adrb1, adrb2a, adrb2b, adrb3a).
- adrb1 group activates gnb1b group and gnai2a group.
- adra2a group activates gnai2a group.
- adra1aa group activates gnaq group.
- hcrt activates hcrtr2.
- hcrtr2 activates gnaq group and gnb1b group.
- prlh2 activates prlhr2a/prlh2r.
- prlhr2a/prlh2r activates gnaq group and gnai2a group.
- agt activates agtr1b and agtr2/134318794 [AGTR2].
- agtr2/134318794 [AGTR2] activates gnai2a group.
- gnai2a group activates nos1.
- agtr1b activates gnaq group.
- hamp inhibits slc40a1.
- Dopamine activates drd1a group (drd1a, drd1b, drd5a, 134325374 [DRD5]), drd2b group (drd2b, parietopsin, drd2a, drd3, drd4a, drd4b) and the complex of drd1a/drd1b + drd2b/parietopsin/drd2a.
- drd2b group activates gnai2a group.
- drd1a group activates gnb1b group.
- drd1a/drd1b activates gnaq group.
- drd1a/drd1b binds drd2b/parietopsin/drd2a.
- pmch activates mchr2b.
- mchr2b activates gnaq group and gnai2a group.
- avp/134303060 [AVP] activates avpr1aa/avpr1ab and avpr2b.1/avpr2aa/avpr2ab.
- avpr2b.1/avpr2aa/avpr2ab activates gnaq group.
- avpr1aa/avpr1ab activates gnb1b group.
- igf1/igf2a/igf2b activates igf1ra/igf1rb.
- igf1ra/igf1rb activates irs2a.
- irs2a activates pik3cb group (pik3cb, pik3ca, pik3cd, pik3r1, pik3r3b, zgc:158659).
- ins activates insra/insrb.
- insra/insrb activates irs2a.
- gcga/gcgb activates gcgrb/gcgra.
- gcgrb/gcgra activates gnb1b group and gnaq group.
- pdyn activates oprd1a group (oprd1a, oprd1b, oprk1, oprm1, oprl1, 134312240 [OPRK1]).
- oprd1a group activates gnaq group and gnai2a group.
- tshba/cga activates tshr.
- tshr activates gnb1b group and gnaq group.
- smtla/gh1 activates ghra/134329543 [GHR].
- ghra/134329543 [GHR] activates jak2a/jak2b.
- jak2a/jak2b activates stat5a/stat5b.
- beta-Endorphin activates oprd1a group.
- 134324978 [IAPP] activates calcr/ramp2.
- calcr/ramp2 activates gnb1b group.
- epoa activates epor.
- epor activates jak2a/jak2b.
- ghrl activates ghsrb/ghsra/134333827 [GHSR].
- ghsrb/ghsra/134333827 [GHSR] activates gnb1b group and gnaq group.
- cga activates fshr.
- fshr activates gnb1b group.
- 3',5'-Cyclic AMP activates rapgef3/rapgef4b/rapgef4a.
- lhb/cga activates lhcgr.
- lhcgr activates gnb1b group and gnaq group.
- alpha-Melanotropin/beta-Melanotropin/gamma-Melanotropin activates mc2r/mc3r/mc4r.
- mc2r/mc3r/mc4r activates gnb1b group, gnai2a group and gnaq group.
- Corticotropin activates mc2r/mc3r/mc4r.
- si:ch211-220m17.5/134302055 [GUCA2] activates gucy2ca/gucy2cb.
- gucy2ca/gucy2cb activates 3',5'-Cyclic GMP.
- ccka/cckb activates cckar/cckbrb/cckbra.
- cckar/cckbrb/cckbra activates gnaq group and gna12a group (gna12a, gna13a, gna13b, gnb1b, gnb1a, gnb2, gnb5a, gnb5b, gng3, gng5, gng7, gng8, gng10, gng12a, gng12b, gng13a, gng13b, gngt1, gngt2b, 134314383 [GNG4], si:ch211-286b5.5, si:dkey-204f11.64).
- gna12a group activates rhoca group (rhoca, rhocb, rhoab, rhoaa, rhoac, 134301906 [RHOA]).
- gipr activates gnb1b group.
- prlra activates jak2a/jak2b.
- jak2a/jak2b activates stat3/stat5a/stat5b.
- Triiodothyronine activates thrab/thrb.
- vip/vipb activates vipr1b/vipr1a/ghrhrb.
- vipr1b/vipr1a/ghrhrb activates gnb1b group, gnai2a group and gnaq group.
- calca/134319239 [CALC] activates calcr.
- calcr activates gnb1b group, gnai2a group and gnaq group.
- Triiodothyronine activates itgav/itgb3b/itgb3a.
- itgav/itgb3b/itgb3a activates plcb3 group and src/134302086 [SRC].
- Thyroxine activates itgav/itgb3b/itgb3a.
- Calcitonin gene-related peptide 1/Calcitonin gene-related peptide 2 activates calcr.
- Estradiol-17beta activates esr1/esr2b/esr2a and gper1.
- gper1 activates gnb1b group.
- esr1/esr2b/esr2a activates src/134302086 [SRC].
- src/134302086 [SRC] activates pik3cb group.
- smad1/smad5/smad9 activates smad10b/smad10a/smad4a.
- pth1b activates pth1r/pth3r.
- pth1r/pth3r activates gnaq group and gnb1b group.
- lepb/lepa activates lepr.
- lepr activates jak2a/jak2b.
- thpo activates mpl.
- mpl activates jak2a/jak2b.
- adipor2/adipor1b activates appl1.
- appl1 activates stk11.

[Genes]
- pik3cb (134302280): phosphatidylinositol-4,5-bisphosphate 3-kinase catalytic subunit alpha/beta/delta [K00922; EC 2.7.1.153]
- pik3ca (134331923): phosphatidylinositol-4,5-bisphosphate 3-kinase catalytic subunit alpha/beta/delta [K00922; EC 2.7.1.153]
- zgc:158659 (134333380): phosphatidylinositol-4,5-bisphosphate 3-kinase catalytic subunit alpha/beta/delta [K00922; EC 2.7.1.153]
- pik3cd (134333849): phosphatidylinositol-4,5-bisphosphate 3-kinase catalytic subunit alpha/beta/delta [K00922; EC 2.7.1.153]
- pik3r1 (134303620): phosphoinositide-3-kinase regulatory subunit alpha/beta/delta [K02649]
- pik3r3b (134317232): phosphoinositide-3-kinase regulatory subunit alpha/beta/delta [K02649]
- adra1aa (134317571): adrenergic receptor alpha-1A [K04135]
- 134332872: adrenergic receptor alpha-1A [K04135]
- adra1bb (134319681): adrenergic receptor alpha-1B [K04136]
- 134330581: adrenergic receptor alpha-1B [K04136]
- adra1d (134326624): adrenergic receptor alpha-1D [K04137]
- adra2a (134303837): adrenergic receptor alpha-2A [K04138]
- adra2b (134318457): adrenergic receptor alpha-2B [K04139]
- adra2c (134314670): adrenergic receptor alpha-2C [K04140]
- 134319541: adrenergic receptor alpha-2C [K04140]
- 134326135: adrenergic receptor alpha-2C [K04140]
- adra2db (134330653): adrenergic receptor alpha-2C [K04140]
- adrb1 (134321896): adrenergic receptor beta-1 [K04141]
- adrb2a (134318959): adrenergic receptor beta-2 [K04142]
- adrb2b (134330320): adrenergic receptor beta-2 [K04142]
- adrb3a (134317903): adrenergic receptor beta-3 [K04143]
- drd1a (134319635): dopamine receptor D1 [K04144]
- drd1b (134330503): dopamine receptor D1 [K04144]
- drd2b (134303024): dopamine receptor D2 [K04145]
- parietopsin (134318727): dopamine receptor D2 [K04145]
- drd2a (134334093): dopamine receptor D2 [K04145]
- drd3 (134300905): dopamine receptor D3 [K04146]
- drd4a (134321673): dopamine receptor D4 [K04147]
- drd4b (134331850): dopamine receptor D4 [K04147]
- agtr1b (134310437): angiotensin II receptor type 1 [K04166]
- agtr2 (134303581): angiotensin II receptor type 2 [K04167]
- 134318794: angiotensin II receptor type 2 [K04167]
- cckar (134311618): cholecystokinin A receptor [K04194]
- cckbrb (134324409): cholecystokinin A receptor [K04194]
- cckbra (134329275): cholecystokinin A receptor [K04194]
- mc2r (134310785): melanocortin 2 receptor [K04200]
- mc3r (134317721): melanocortin 3 receptor [K04201]
- mc4r (134302336): melanocortin 4 receptor [K04202]
- oprd1a (134304407): delta-type opioid receptor [K04213]
- oprd1b (134309912): delta-type opioid receptor [K04213]
- oprk1 (134312216): kappa-type opioid receptor [K04214]
- 134312240: kappa-type opioid receptor [K04214]
- oprm1 (134314646): mu-type opioid receptor [K04215]
- oprl1 (134333200): nociceptin receptor [K04216]
- sstr1b (134312250): somatostatin receptor 1 [K04217]
- sstr1a (134325020): somatostatin receptor 1 [K04217]
- 134317301: somatostatin receptor type 5-like [K04219]
- sstr5 (134328484): somatostatin receptor 5 [K04221]
- avpr1aa (134321298): arginine vasopressin receptor 1A [K04226]
- avpr1ab (134325854): arginine vasopressin receptor 1A [K04226]
- avpr2b.1 (134316354): arginine vasopressin receptor 2 [K04228]
- avpr2aa (134333982): arginine vasopressin receptor 2 [K04228]
- avpr2ab (134334011): arginine vasopressin receptor 2 [K04228]
- hcrtr2 (134314403): hypocretin (orexin) receptor 2 [K04239]
- gper1 (134306450): G-protein coupled estrogen receptor 1 [K04246]
- fshr (134321274): follicle stimulating hormone receptor [K04247]
- lhcgr (134314387): lutropin-choriogonadotropic hormone receptor [K04248]
- tshr (134320830): thyrotropin receptor [K04249]
- 134310152: gonadotropin-releasing hormone II receptor-like [K04280]
- trhrb (134309146): thyrotropin-releasing hormone receptor [K04282]
- trhra (134310682): thyrotropin-releasing hormone receptor [K04282]
- 134317723: thyrotropin-releasing hormone receptor [K04282]
- trhr2 (134323262): thyrotropin-releasing hormone receptor [K04282]
- ghsrb (134300718): growth hormone secretagogue receptor [K04284]
- 134333827: growth hormone secretagogue receptor [K04284]
- ghsra (134334312): growth hormone secretagogue receptor [K04284]
- prlhr2a (134317899): prolactin releasing hormone receptor [K04314]
- prlh2r (134325667): prolactin releasing hormone receptor [K04314]
- prkacbb (134311747): protein kinase, cAMP-dependent, catalytic, beta b isoform X1 [K04345; EC 2.7.11.11]
- prkacab (134329463): cAMP-dependent protein kinase catalytic subunit alpha [K04345; EC 2.7.11.11]
- prkacba (134331066): protein kinase, cAMP-dependent, catalytic, beta a isoform X1 [K04345; EC 2.7.11.11]
- prkacaa (134333685): protein kinase, cAMP-dependent, catalytic, alpha, genome duplicate a [K04345; EC 2.7.11.11]
- gna12a (134306869): guanine nucleotide-binding protein subunit alpha-12 [K04346]
- gng12a (134302791): guanine nucleotide-binding protein G(I)/G(S)/G(O) subunit gamma-12 [K04347]
- gng12b (134316820): guanine nucleotide-binding protein G(I)/G(S)/G(O) subunit gamma-12 [K04347]
- rapgef4b (134316985): Rap guanine nucleotide exchange factor 4 [K04351]
- rapgef4a (134324711): Rap guanine nucleotide exchange factor 4 [K04351]
- jak2a (134330934): tyrosine-protein kinase JAK2a [K04447; EC 2.7.10.2]
- jak2b (134335771): tyrosine-protein kinase JAK2 isoform X1 [K04447; EC 2.7.10.2]
- smad10b (134310771): mothers against decapentaplegic homolog 4 [K04501]
- smad10a (134328405): mothers against decapentaplegic homolog 4 [K04501]
- smad4a (134332094): mothers against decapentaplegic homolog 4 [K04501]
- 134301906: Ras homolog gene family, member A [K04513]
- rhoca (134316892): Ras homolog gene family, member A [K04513]
- rhocb (134318218): Ras homolog gene family, member A [K04513]
- rhoab (134318243): Ras homolog gene family, member A [K04513]
- rhoaa (134318586): Ras homolog gene family, member A [K04513]
- rhoac (134333230): Ras homolog gene family, member A [K04513]
- ins (134303106): insulin [K04526]
- insra (134312054): insulin receptor a [K04527; EC 2.7.10.1]
- insrb (134331448): insulin receptor b [K04527; EC 2.7.10.1]
- gnao1a (134323679): guanine nucleotide-binding protein G(o) subunit alpha [K04534]
- gnao1b (134331926): guanine nucleotide-binding protein G(o) subunit alpha [K04534]
- gnb1b (134316944): guanine nucleotide-binding protein G(I)/G(S)/G(T) subunit beta-1 [K04536]
- gnb1a (134318338): guanine nucleotide-binding protein G(I)/G(S)/G(T) subunit beta-1 [K04536]
- gnb2 (134303026): guanine nucleotide-binding protein G(I)/G(S)/G(T) subunit beta-2 [K04537]
- gnb5a (134311686): guanine nucleotide-binding protein subunit beta-5 [K04539]
- gnb5b (134322985): guanine nucleotide-binding protein subunit beta-5 [K04539]
- gng3 (134330302): guanine nucleotide-binding protein G(I)/G(S)/G(O) subunit gamma-3 [K04540]
- 134314383: guanine nucleotide-binding protein G(I)/G(S)/G(O) subunit gamma-4 [K04541]
- gng5 (134311335): guanine nucleotide-binding protein G(I)/G(S)/G(O) subunit gamma-5 [K04542]
- si:ch211-286b5.5 (134329482): guanine nucleotide-binding protein G(I)/G(S)/G(O) subunit gamma-5 [K04542]
- si:dkey-204f11.64 (134336236): guanine nucleotide-binding protein G(I)/G(S)/G(O) subunit gamma-5 [K04542]
- gng7 (134312047): guanine nucleotide-binding protein G(I)/G(S)/G(O) subunit gamma-7 [K04543]
- gng8 (134330401): guanine nucleotide-binding protein G(I)/G(S)/G(O) subunit gamma-8 [K04544]
- gng10 (134303066): guanine nucleotide-binding protein G(I)/G(S)/G(O) subunit gamma-10 [K04545]
- gng13a (134329219): guanine nucleotide-binding protein G(I)/G(S)/G(O) subunit gamma-13 [K04547]
- gng13b (134336139): guanine nucleotide-binding protein G(I)/G(S)/G(O) subunit gamma-13 [K04547]
- gngt1 (134308375): guanine nucleotide-binding protein G(T) subunit gamma-T1 [K04548]
- gngt2b (134321767): guanine nucleotide-binding protein G(I)/G(S)/G(O) subunit gamma-T2 [K04549]
- calcr (134308391): calcitonin receptor [K04576]
- 134310082: corticotropin releasing hormone receptor 1 [K04578]
- crhr1 (134335846): corticotropin releasing hormone receptor 1 [K04578]
- crhr2 (134311796): corticotropin releasing hormone receptor 2 [K04579]
- gipr (134334460): gastric inhibitory polypeptide receptor [K04580]
- gcgrb (134329457): glucagon receptor [K04583]
- gcgra (134333646): glucagon receptor [K04583]
- ghrhrl (134333595): growth hormone releasing hormone receptor [K04584]
- pth1r (134312025): parathyroid hormone receptor 1 [K04585]
- pth3r (134322005): parathyroid hormone receptor 1 [K04585]
- vipr1b (134301026): vasoactive intestinal peptide receptor 1 [K04589]
- vipr1a (134302590): vasoactive intestinal peptide receptor 1 [K04589]
- ghrhrb (134316679): vasoactive intestinal peptide receptor 1 [K04589]
- gnai2a (134301790): guanine nucleotide-binding protein G(i) subunit alpha [K04630]
- gnai1 (134316569): guanine nucleotide-binding protein G(i) subunit alpha [K04630]
- gnai2b (134316953): guanine nucleotide-binding protein G(i) subunit alpha [K04630]
- gnai3 (134318176): guanine nucleotide-binding protein G(i) subunit alpha [K04630]
- gnaia (134319063): guanine nucleotide-binding protein G(i) subunit alpha [K04630]
- 134318328: guanine nucleotide-binding protein G(s) subunit alpha [K04632]
- gnaq (134303186): guanine nucleotide-binding protein G(q) subunit alpha [K04634]
- gna11b (134302773): guanine nucleotide-binding protein subunit alpha-11 [K04635]
- 134331788: guanine nucleotide-binding protein subunit alpha-11 [K04635]
- 134303187: guanine nucleotide-binding protein subunit alpha-14 [K04636]
- gna14a (134317904): guanine nucleotide-binding protein subunit alpha-14 [K04636]
- gna13a (134321382): guanine nucleotide-binding protein subunit alpha-13 [K04639]
- gna13b (134335866): guanine nucleotide-binding protein subunit alpha-13 [K04639]
- 134308099: anti-mullerian hormone [K04665]
- amh (134331296): muellerian-inhibiting factor [K04665]
- bmpr1aa (134314705): bone morphogenetic protein receptor, type IAa [K04673; EC 2.7.11.30]
- bmpr1ab (134321246): bone morphogenetic protein receptor, type IAb [K04673; EC 2.7.11.30]
- acvr1l (134312117): activin receptor type-1 [K04675; EC 2.7.11.30]
- 134324442: activin receptor type-1-like [K04675; EC 2.7.11.30]
- smad1 (134314615): mothers against decapentaplegic homolog 1 [K04676]
- stat3 (134300168): signal transducer and activator of transcription 3 [K04692]
- mchr2b (134319077): melanin-concentrating hormone receptor 2 [K05054]
- lepr (134317357): leptin receptor [K05062]
- epor (134336257): erythropoietin receptor [K05079]
- ghra (134318515): growth hormone receptor a [K05080]
- 134329543: growth hormone receptor [K05080]
- prlra (134330809): prolactin receptor a [K05081]
- mpl (134317352): thrombopoietin receptor [K05082]
- igf1ra (134322787): insulin-like growth factor 1a receptor [K05087; EC 2.7.10.1]
- igf1rb (134331539): insulin-like growth factor 1b receptor [K05087; EC 2.7.10.1]
- ccka (134310601): cholecystokinin [K05226]
- cckb (134336309): cholecystokinin [K05226]
- pomcb (134320158): proopiomelanocortin [K05228]
- pomca (134324931): proopiomelanocortin [K05228]
- pmch (134326428): pro-melanin-concentrating hormone [K05229]
- sst5 (134312382): somatostatin [K05237]
- sst1.1 (134334452): somatostatin [K05237]
- sst1.2 (134334914): somatostatin [K05237]
- 134303060: arginine vasopressin [K05242]
- avp (134317559): arginine vasopressin [K05242]
- oxt (134303046): oxytocin-neurophysin 1 [K05243]
- 134317564: oxytocin-neurophysin 1 [K05243]
- hcrt (134300298): hypocretin (orexin) neuropeptide [K05246]
- tshba (134316266): thyrotropin subunit beta [K05251]
- gnrh2 (134330103): gonadotropin-releasing hormone [K05252]
- trh (134317816): thyrotropin-releasing hormone [K05253]
- ghrl (134316605): ghrelin [K05254]
- crhb (134301003): corticotropin-releasing hormone [K05256]
- crha (134302577): corticotropin-releasing hormone [K05256]
- 134316573: urocortin 2/3 [K05257]
- ucn3l (134323926): urocortin 2/3 [K05257]
- gcga (134304153): glucagon [K05259]
- gcgb (134324464): glucagon [K05259]
- ghrh (134302032): growth hormone-releasing hormone [K05260]
- pth1b (134331875): parathyroid hormone [K05261]
- vip (134314388): vasoactive intestinal peptide [K05264]
- vipb (134331547): vasoactive intestinal peptide [K05264]
- prlh2 (134300775): prolactin-releasing peptide [K05269]
- lepb (134322886): LOW QUALITY PROTEIN: leptin b [K05424]
- lepa (134323337): leptin a [K05424]
- epoa (134311665): erythropoietin [K05437]
- smtla (134323380): somatolactin alpha [K05438]
- gh1 (134333901): somatotropin [K05438]
- igf1 (134314789): insulin-like growth factor 1 [K05459]
- thrab (134321227): thyroid hormone receptor alpha [K05547]
- 134302086: proto-oncogene tyrosine-protein kinase Src-like isoform X1 [K05704; EC 2.7.10.2]
- src (134333949): proto-oncogene tyrosine-protein kinase Src [K05704; EC 2.7.10.2]
- 134325374: dopamine receptor D5 [K05840]
- drd5a (134335927): dopamine receptor D5 [K05840]
- plcb3 (134311634): phosphatidylinositol phospholipase C, beta [K05858; EC 3.1.4.11]
- plcb1l (134320705): phosphatidylinositol phospholipase C, beta [K05858; EC 3.1.4.11]
- 134320706: phosphatidylinositol phospholipase C, beta [K05858; EC 3.1.4.11]
- plcb2 (134325124): phosphatidylinositol phospholipase C, beta [K05858; EC 3.1.4.11]
- 134325755: phosphatidylinositol phospholipase C, beta [K05858; EC 3.1.4.11]
- plcb4a (134325756): phosphatidylinositol phospholipase C, beta [K05858; EC 3.1.4.11]
- itgav (134324414): integrin alpha V [K06487]
- itgb3b (134321716): integrin beta 3 [K06493]
- itgb3a (134335912): integrin beta 3 [K06493]
- thpo (134302542): thrombopoietin [K06854]
- irs2a (134328265): insulin receptor substrate 2a [K07187]
- adipor2 (134314620): adiponectin receptor [K07297]
- adipor1b (134317713): adiponectin receptor [K07297]
- stk11 (134302347): serine/threonine-protein kinase STK11 [K07298; EC 2.7.11.1]
- prkg1a (134315145): cGMP-dependent protein kinase 1a isoform X1 [K07376; EC 2.7.11.12]
- prkg1b (134321111): cGMP-dependent protein kinase 1 isoform X1 [K07376; EC 2.7.11.12]
- rapgef3 (134333116): Rap guanine nucleotide exchange factor 3 [K08014]
- 134324978: islet amyloid polypeptide [K08039]
- adcy1b (134311736): adenylate cyclase 1 [K08041; EC 4.6.1.1]
- adcy1a (134320659): adenylate cyclase 1 [K08041; EC 4.6.1.1]
- adcy2a (134310274): adenylate cyclase 2 [K08042; EC 4.6.1.1]
- adcy2b (134328752): adenylate cyclase 2 [K08042; EC 4.6.1.1]
- adcy3a (134310525): adenylate cyclase 3 [K08043; EC 4.6.1.1]
- 134319793: adenylate cyclase 3 [K08043; EC 4.6.1.1]
- adcy5 (134324087): adenylate cyclase 5 [K08045; EC 4.6.1.1]
- adcy6a (134333243): adenylate cyclase 6 [K08046; EC 4.6.1.1]
- adcy6b (134333774): adenylate cyclase 6 [K08046; EC 4.6.1.1]
- adcy7 (134303947): adenylate cyclase 7 [K08047; EC 4.6.1.1]
- adcy8 (134302923): adenylate cyclase 8 [K08048; EC 4.6.1.1]
- si:dkey-206f10.1 (134320903): adenylate cyclase 8 [K08048; EC 4.6.1.1]
- 134300309: adenylate cyclase 9 [K08049; EC 4.6.1.1]
- adcy9a (134304069): adenylate cyclase 9 [K08049; EC 4.6.1.1]
- slc16a10 (134320394): MFS transporter, MCT family, solute carrier family 16 (monocarboxylic acid transporters), member 10 [K08187]
- thrb (134329196): thyroid hormone receptor beta [K08362]
- ramp2 (134336125): receptor activity modifying protein 2 [K08448]
- lhb (134314993): lutropin subunit beta [K08521]
- cga (134324921): glycoprotein hormones alpha chain [K08522]
- esr1 (134320778): estrogen receptor alpha [K08550]
- esr2b (134314916): estrogen receptor beta [K08551]
- esr2a (134320689): estrogen receptor beta [K08551]
- appl1 (134301540): DCC-interacting protein 13 alpha [K08733]
- 134316063: solute carrier organic anion transporter family member 1C1-like [K08747]
- agt (134315212): angiotensinogen [K09821]
- stat5a (134300169): signal transducer and activator of transcription 5B [K11224]
- stat5b (134322030): signal transducer and activator of transcription 5B [K11224]
- gucy2ca (134309228): guanylyl cyclase C [K12320; EC 4.6.1.2]
- gucy2cb (134321393): guanylyl cyclase C [K12320; EC 4.6.1.2]
- npr1b (134310043): atrial natriuretic peptide receptor 1 [K12323; EC 4.6.1.2]
- npr1a (134328557): atrial natriuretic peptide receptor 1 [K12323; EC 4.6.1.2]
- npr2 (134303717): atrial natriuretic peptide receptor 2 [K12324; EC 4.6.1.2]
- npr3 (134335493): atrial natriuretic peptide clearance receptor [K12325]
- 134319239: calcitonin [K12332]
- calca (134331520): calcitonin [K12332]
- nppa (134317786): natriuretic peptide A [K12334]
- nppal (134317784): natriuretic peptide C [K12336]
- nppc (134331665): natriuretic peptide C [K12336]
- nppcl2 (134333828): natriuretic peptide C [K12336]
- nos1 (134335673): nitric-oxide synthase, brain [K13240; EC 1.14.13.39]
- bmpr1bb (134332347): bone morphogenetic protein receptor, type IBb [K13578; EC 2.7.11.30]
- igf2a (134303990): insulin-like growth factor 2 [K13769]
- igf2b (134320086): insulin-like growth factor 2 [K13769]
- slc40a1 (134324532): solute carrier family 40 (iron-regulated transporter), member 1 [K14685]
- hephl1a (134321519): hephaestin [K14735; EC 1.16.3.1]
- hephl1b (134332100): hephaestin [K14735; EC 1.16.3.1]
- pdyn (134333670): proenkephalin B (prodynorphin) [K15840]
- smad5 (134319442): mothers against decapentaplegic homolog 5 [K16790]
- smad9 (134332214): mothers against decapentaplegic homolog 9 [K16791]
- dio2 (134325090): type II thyroxine 5'-deiodinase [K17904; EC 1.21.99.4]
- 134314537: cGMP-dependent protein kinase 2 [K19477; EC 2.7.11.12]
- prkg3 (134320450): cGMP-dependent protein kinase 2 isoform X1 [K19477; EC 2.7.11.12]
- prkg2 (134335306): cGMP-dependent protein kinase 2 [K19477; EC 2.7.11.12]
- hamp (134301067): hepcidin [K23106]
- si:ch211-220m17.5 (134302040): guanylate cyclase activator 2 [K25556]
- 134302055: guanylate cyclase activator 2 [K25556]
